kievitone biosynthesis

Organism: Oryza sativa japonica Nipponbare
Source: RiceCyc 3.0 (computationally predicted pathway/genome database)

Identifier: PWY-4681
Pathway class: Isoflavonoid phytoalexins; Isoflavonoids
Linked pathways: 2'-hydroxygenistein -> wighteone and luteone biosynthesis
Expected taxonomic range: Fabaceae
Evidence: computational

Reaction steps:
1. 2'-hydroxygenistein + dimethylallyl-PP => 2,3-dehydrokievitone + diphosphate (EC 2.5.1.1; RXN-7226)
   enzyme: dimethylallyltranstransferase, encoded by LOC_Os01g50760.1 (LOC_OS01G50760.1)
2. 2'-hydroxygenistein + NADPH + H+ => dalbergioidin + NADP+ (EC 1.3.1.51; RXN-7224)
   no enzyme is linked to this step in the database
3. dalbergioidin + dimethylallyl-PP => kievitone + diphosphate (RXN-7225)
   no enzyme is linked to this step in the database
4. 2,3-dehydrokievitone + NADPH => kievitone + NADP+ (RXN-7227)
   no enzyme is linked to this step in the database
   follows step 1

Genes (1): LOC_Os01g50760.1
